Cofactor and Prosthetic Group Biosynthesis in Thermobispora bispora DSM 43833
Subsystem of EMBL GEMs Thermobispora bispora DSM 43833, a genome-scale metabolic model of Thermobispora bispora DSM 43833. It holds 118 reactions and 99 genes.
The model file names no subsystems; reactions are grouped by the subsystem or pathway that their identifiers have in BiGG, VMH, KEGG or MetaCyc, so a group may be only a fragment of its pathway.

1. 4-amino-4-deoxychorismate synthase, EC 2.6.1.85
   Chorismate + L-Glutamine -> 4-amino-4-deoxychorismate + L-Glutamate  (cytosol)
   Genes: WP_041431448.1 or (WP_013130326.1 and WP_041431448.1)

2. 4-aminobenzoate synthase, EC 4.1.3.38
   4-amino-4-deoxychorismate -> 4-Aminobenzoate + H+ + Pyruvate  (cytosol)
   Genes: WP_013132290.1 or WP_041431448.1

3. Dihydropteroate synthase, EC 2.5.1.15
   4-Aminobenzoate + 6-hydroxymethyl-dihydropterin pyrophosphate -> Dihydropteroate + Diphosphate  (cytosol)
   Genes: WP_013133667.1 or WP_050760485.1

4. Dihydrofolate synthase, EC 6.3.2.17
   ATP + Dihydropteroate + L-Glutamate -> ADP + 7,8-Dihydrofolate + H+ + Phosphate  (cytosol)
   Genes: WP_013132708.1

5. Dihydrofolate reductase, EC 1.5.1.3
   7,8-Dihydrofolate + H+ + NADPH <-> NADP+ + 5,6,7,8-Tetrahydrofolate  (cytosol)

6. 1-deoxy-D-xylulose 5-phosphate synthase, EC 2.2.1.7
   Glyceraldehyde 3-phosphate + H+ + Pyruvate -> CO2 + 1-deoxy-D-xylulose 5-phosphate  (cytosol)
   Genes: WP_050760510.1

7. 1-deoxy-D-xylulose reductoisomerase, EC 1.1.1.267
   1-deoxy-D-xylulose 5-phosphate + H+ + NADPH -> 2-C-methyl-D-erythritol 4-phosphate + NADP+  (cytosol)
   Genes: WP_013131294.1

8. 2-C-methyl-D-erythritol 4-phosphate cytidylyltransferase, EC 2.7.7.60
   2-C-methyl-D-erythritol 4-phosphate + CTP + H+ -> 4-(cytidine 5'-diphospho)-2-C-methyl-D-erythritol + Diphosphate  (cytosol)
   Genes: WP_013130977.1

9. 4-(cytidine 5'-diphospho)-2-C-methyl-D-erythritol kinase, EC 2.7.1.148
   4-(cytidine 5'-diphospho)-2-C-methyl-D-erythritol + ATP -> 2-phospho-4-(cytidine 5'-diphospho)-2-C-methyl-D-erythritol + ADP + H+  (cytosol)
   Genes: WP_013133392.1

10. 2-C-methyl-D-erythritol 2,4-cyclodiphosphate synthase, EC 4.6.1.12
   2-phospho-4-(cytidine 5'-diphospho)-2-C-methyl-D-erythritol -> 2-C-methyl-D-erythritol 2,4-cyclodiphosphate + CMP  (cytosol)
   Genes: WP_013130763.1

11. 2C-methyl-D-erythritol 2,4 cyclodiphosphate dehydratase
   2-C-methyl-D-erythritol 2,4-cyclodiphosphate + NADH -> 1-hydroxy-2-methyl-2-(E)-butenyl 4-diphosphate + H2O + NAD+  (cytosol)
   Genes: WP_013131296.1

12. 1-hydroxy-2-methyl-2-(E)-butenyl 4-diphosphate reductase (dmpp), EC 1.17.1.2
   H+ + 1-hydroxy-2-methyl-2-(E)-butenyl 4-diphosphate + NADH -> Dimethylallyl diphosphate + H2O + NAD+  (cytosol)
   Genes: WP_013131728.1 or WP_013133293.1

13. Dimethylallyltranstransferase, EC 2.5.1.1
   Dimethylallyl diphosphate + Isopentenyl diphosphate -> Geranyl diphosphate + Diphosphate  (cytosol)
   Genes: WP_013130559.1 or WP_013131595.1

14. Geranyltranstransferase, EC 2.5.1.10
   Geranyl diphosphate + Isopentenyl diphosphate -> Farnesyl diphosphate + Diphosphate  (cytosol)
   Genes: WP_013130559.1 or WP_013131595.1 or WP_013133321.1

15. Octaprenyl pyrophosphate synthase, EC 2.5.1.90
   Farnesyl diphosphate + 5 Isopentenyl diphosphate -> All-trans-Octaprenyl diphosphate + 5 Diphosphate  (cytosol)
   Genes: WP_013130559.1 or WP_013131595.1

16. 1,4-dihydroxy-2-naphthoate octaprenyltransferase
   1,4-Dihydroxy-2-naphthoate + All-trans-Octaprenyl diphosphate -> 2-Demethylmenaquinone 8 + CO2 + H+ + Diphosphate  (cytosol)
   Genes: WP_013131326.1

17. S-adenosylmethione:2-demethylmenaquinone methyltransferase
   2-Demethylmenaquinone 8 + S-Adenosyl-L-methionine -> S-Adenosyl-L-homocysteine + H+ + Menaquinone 8  (cytosol)
   Genes: WP_013131885.1

18. Isopentenyl-diphosphate D-isomerase, EC 5.3.3.2
   Isopentenyl diphosphate <-> Dimethylallyl diphosphate  (cytosol)
   Genes: WP_013133790.1

19. 1-hydroxy-2-methyl-2-(E)-butenyl 4-diphosphate reductase (ipdp), EC 1.17.1.2
   H+ + 1-hydroxy-2-methyl-2-(E)-butenyl 4-diphosphate + NADH -> H2O + Isopentenyl diphosphate + NAD+  (cytosol)
   Genes: WP_013131728.1 or WP_013133293.1

20. Pyridoxine 5'-phosphate synthase
   1-deoxy-D-xylulose 5-phosphate + NAD+ + O-Phospho-4-hydroxy-L-threonine -> CO2 + H+ + 2 H2O + NADH + Pyridoxine 5'-phosphate + Phosphate  (cytosol)

21. Pyridoxine 5'-phosphate oxidase, EC 1.4.3.5
   O2 + Pyridoxine 5'-phosphate -> Hydrogen peroxide + Pyridoxal 5'-phosphate  (cytosol)
   Genes: WP_013130781.1

22. D-alanine transaminase
   D-Alanine + Pyridoxal 5'-phosphate -> Pyridoxamine 5'-phosphate + Pyruvate  (cytosol)
   Genes: WP_013132485.1

23. Hypothetical enyme, EC 3.1.3.74
   H2O + Pyridoxamine 5'-phosphate -> Phosphate + Pyridoxamine  (cytosol)
   Genes: WP_013132156.1

24. Pyridoxamine 5'-phosphate oxidase, EC 1.4.3.5
   H2O + O2 + Pyridoxamine 5'-phosphate -> Hydrogen peroxide + Ammonium + Pyridoxal 5'-phosphate  (cytosol)
   Genes: WP_013130781.1

25. Alanine transaminase
   L-Alanine + Pyridoxal 5'-phosphate -> Pyridoxamine 5'-phosphate + Pyruvate  (cytosol)
   Genes: WP_013132485.1

26. Pyridoxal 5-phosphate phosphatase, EC 3.1.3.74
   H2O + Pyridoxal 5'-phosphate -> Phosphate + Pyridoxal  (cytosol)
   Genes: WP_013130343.1 or WP_013132156.1

27. Pyridoxal kinase, EC 2.7.1.35
   ATP + Pyridoxal -> ADP + H+ + Pyridoxal 5'-phosphate  (cytosol)

28. Pyridoxine 5-phosphate phosphatase, EC 3.1.3.74
   H2O + Pyridoxine 5'-phosphate -> Phosphate + Pyridoxine  (cytosol)
   Genes: WP_013132156.1

29. Thiazole phosphate synthesis
   ATP + L-Cysteine + 1-deoxy-D-xylulose 5-phosphate + L-Tyrosine -> 4-Methyl-5-(2-phosphoethyl)-thiazole + L-Alanine + AMP + CO2 + H+ + H2O + Diphosphate + 4-Hydroxy-benzyl alcohol  (cytosol)
   Genes: WP_013131589.1 or WP_013131591.1 or (WP_013131578.1 and WP_013133191.1)

30. Thiamine-phosphate diphosphorylase, EC 2.5.1.3
   2-Methyl-4-amino-5-hydroxymethylpyrimidine diphosphate + 4-Methyl-5-(2-phosphoethyl)-thiazole + H+ -> Diphosphate + Thiamin monophosphate  (cytosol)
   Genes: WP_013131594.1 or WP_050760693.1

31. Thiamine-phosphate kinase, EC 2.7.4.16
   ATP + Thiamin monophosphate -> ADP + Thiamine diphosphate  (cytosol)
   Genes: WP_013131578.1 or WP_083785275.1

32. Acidphosphatase, EC 3.1.3.2
   2 H2O + Thiamine diphosphate -> H+ + 2 Phosphate + Thiamin  (cytosol)
   Genes: WP_013131043.1

33. Gamma-glutamylcysteine synthetase, EC 6.3.2.2
   ATP + L-Cysteine + L-Glutamate -> ADP + Gamma-L-Glutamyl-L-cysteine + H+ + Phosphate  (cytosol)
   Genes: WP_013132885.1

34. Glutathione synthetase, EC 6.3.2.3
   ATP + Gamma-L-Glutamyl-L-cysteine + Glycine -> ADP + Reduced glutathione + H+ + Phosphate  (cytosol)

35. Glutamyl-tRNA synthetase, EC 6.1.1.24
   ATP + L-Glutamate + TRNA (Glu) -> AMP + L-Glutamyl-tRNA(Glu) + Diphosphate  (cytosol)
   Genes: WP_013133037.1

36. Glutamyl-tRNA reductase, EC 1.2.1.70
   L-Glutamyl-tRNA(Glu) + H+ + NADPH -> L-Glutamate 1-semialdehyde + NADP+ + TRNA (Glu)  (cytosol)
   Genes: WP_013130525.1

37. Glutamate-1-semialdehyde aminotransferase, EC 5.4.3.8
   L-Glutamate 1-semialdehyde <-> 5-Amino-4-oxopentanoate  (cytosol)
   Genes: WP_013130530.1

38. Porphobilinogen synthase, EC 4.2.1.24
   2 5-Amino-4-oxopentanoate -> H+ + 2 H2O + Porphobilinogen  (cytosol)
   Genes: WP_013130528.1

39. Hydroxymethylbilane synthase, EC 4.3.1.8
   H2O + 4 Porphobilinogen -> Hydroxymethylbilane + 4 Ammonium  (cytosol)
   Genes: WP_013130526.1

40. Uroporphyrinogen-III synthase, EC 4.2.1.75
   Hydroxymethylbilane -> H2O + Uroporphyrinogen III  (cytosol)
   Genes: WP_013130527.1

41. Uroporphyrinogen methyltransferase, EC 2.1.1.107
   2 S-Adenosyl-L-methionine + Uroporphyrinogen III -> 2 S-Adenosyl-L-homocysteine + Dihydrosirohydrochlorin + H+  (cytosol)
   Genes: WP_013132796.1

42. Sirohydrochlorin dehydrogenase (NAD), EC 1.3.1.76
   Dihydrosirohydrochlorin + NAD+ -> H+ + NADH + Sirohydrochlorin  (cytosol)
   Genes: WP_013132796.1

43. Sirohydrochlorin ferrochelatase, EC 4.99.1.4
   Fe2+ + Sirohydrochlorin -> 3 H+ + Siroheme  (cytosol)
   Genes: WP_013132796.1

44. SHCHD3
   Dihydrosirohydrochlorin + NAD+ -> H+ + NADH + Sirohydrochlorin 2  (cytosol)
   Genes: WP_013132796.1

45. Uroporphyrinogen decarboxylase (uroporphyrinogen III), EC 4.1.1.37
   4 H+ + Uroporphyrinogen III -> 4 CO2 + Coproporphyrinogen III  (cytosol)
   Genes: WP_013132507.1

46. Coproporphyrinogen oxidase (O2 required), EC 1.3.3.3
   Coproporphyrinogen III + 2 H+ + O2 -> 2 CO2 + 2 H2O + Protoporphyrinogen IX  (cytosol)
   Genes: WP_041431249.1 or WP_050760412.1

47. Protoporphyrinogen oxidase (aerobic), EC 1.3.3.4
   1.5 O2 + Protoporphyrinogen IX -> 3 H2O + Protoporphyrin  (cytosol)
   Genes: WP_013132505.1

48. Ferrochelatase, EC 4.99.1.1
   Fe2+ + Protoporphyrin -> 2 H+ + Protoheme  (cytosol)
   Genes: WP_013132544.1

49. O-Phospho-4-hydroxy-L-threonine:2-oxoglutarate aminotransferase, EC 2.6.1.52
   L-Glutamate + 2-Oxo-3-hydroxy-4-phosphobutanoate <-> 2-Oxoglutarate + O-Phospho-4-hydroxy-L-threonine  (cytosol)
   Genes: WP_013130779.1

50. 4-Hydroxy-L-threonine synthase, EC 4.2.3.1
   H2O + O-Phospho-4-hydroxy-L-threonine -> 4-Hydroxy-L-threonine + Phosphate  (cytosol)
   Genes: WP_050760627.1

51. S-adenosylmethione:2-demthylmenaquinole methyltransferase (menaquinone 8), EC 2.1.1.163
   2-Demethylmenaquinol 8 + S-Adenosyl-L-methionine -> S-Adenosyl-L-homocysteine + H+ + Menaquinol 8  (cytosol)
   Genes: WP_013130793.1

52. Aspartate 1-decarboxylase, EC 4.1.1.15
   L-Aspartate + H+ -> Beta-Alanine + CO2  (cytosol)
   Genes: WP_013133648.1 or WP_013133681.1

53. Pantothenate synthase, EC 6.3.2.1
   Beta-Alanine + ATP + (R)-Pantoate -> AMP + H+ + (R)-Pantothenate + Diphosphate  (cytosol)
   Genes: WP_013133649.1

54. Pantothenate kinase, EC 2.7.1.33
   ATP + (R)-Pantothenate -> D-4'-Phosphopantothenate + ADP + H+  (cytosol)
   Genes: WP_013130866.1 or WP_013133646.1

55. Phosphopantothenate-cysteine ligase, EC 6.3.2.5
   D-4'-Phosphopantothenate + CTP + L-Cysteine -> N-((R)-4-Phosphopantothenoyl)-L-cysteine + CMP + H+ + Diphosphate  (cytosol)
   Genes: WP_013131613.1

56. Phosphopantothenoylcysteine decarboxylase, EC 4.1.1.36
   N-((R)-4-Phosphopantothenoyl)-L-cysteine + H+ -> CO2 + Pantetheine 4'-phosphate  (cytosol)
   Genes: WP_013131613.1

57. Pantetheine-phosphate adenylyltransferase, EC 2.7.7.3
   ATP + H+ + Pantetheine 4'-phosphate -> Dephospho-CoA + Diphosphate  (cytosol)
   Genes: WP_013133015.1

58. Dephospho-CoA kinase, EC 2.7.1.24
   ATP + Dephospho-CoA -> ADP + CoA + H+  (cytosol)
   Genes: WP_013131730.1

59. L-aspartate oxidase, EC 1.5.99
   L-Aspartate + Fumarate -> H+ + Iminoaspartate + Succinate  (cytosol)
   Genes: WP_013133647.1

60. Quinolinate synthase, EC 2.5.1.72
   Dihydroxyacetone phosphate + Iminoaspartate -> 2 H2O + Phosphate + Quinolinate  (cytosol)
   Genes: WP_013131536.1

61. Nicotinate-nucleotide diphosphorylase (carboxylating), EC 2.4.2.19
   2 H+ + 5-Phospho-alpha-D-ribose 1-diphosphate + Quinolinate -> CO2 + Nicotinate D-ribonucleotide + Diphosphate  (cytosol)

62. Biotin synthase, EC 2.8.1.6
   Dethiobiotin + 2 Sulfur <-> Biotin + Hydrogen sulfide  (cytosol)

63. Cobinamide adenyltransferase, EC 2.5.1.17
   ATP + Cobinamide + H+ <-> Adenosyl cobinamide + Inorganic triphosphate  (cytosol)
   Genes: WP_013132726.1

64. Cob(I)alamin adenosyltransferase, EC 2.5.1.17
   ATP + Cob(I)alamin + H+ <-> Adenosylcobalamin + Inorganic triphosphate  (cytosol)
   Genes: WP_013132726.1

65. Cobinamide adenyltransferase
   ATP + Cobinamide + H2O -> Adenosyl cobinamide + Phosphate + Diphosphate  (cytosol)

66. Cob(I)alamin adenosyltransferase, EC 2.5.1.17
   ATP + Cob(I)alamin + H2O -> Adenosylcobalamin + Phosphate + Diphosphate  (cytosol)

67. 3,4-Dihydroxy-2-butanone-4-phosphate synthase, EC 4.1.99.12
   D-Ribulose 5-phosphate -> 3,4-dihydroxy-2-butanone 4-phosphate + Formate + H+  (cytosol)

68. Riboflavin synthase, EC 2.5.1.78
   4-(1-D-Ribitylamino)-5-aminouracil + 3,4-dihydroxy-2-butanone 4-phosphate -> 6,7-Dimethyl-8-(1-D-ribityl)lumazine + 2 H2O + Phosphate  (cytosol)
   Genes: WP_013131623.1 and WP_013131626.1

69. Riboflavin synthase, EC 2.5.1.9
   2 6,7-Dimethyl-8-(1-D-ribityl)lumazine -> 4-(1-D-Ribitylamino)-5-aminouracil + Riboflavin  (cytosol)
   Genes: WP_013131623.1 and WP_013131626.1

70. Riboflavin kinase, EC 2.7.1.26
   ATP + Riboflavin -> ADP + FMN + H+  (cytosol)
   Genes: WP_013131321.1 or WP_013132098.1

71. FMN adenylyltransferase, EC 2.7.7.2
   ATP + FMN + H+ -> FAD + Diphosphate  (cytosol)
   Genes: WP_013131321.1

72. FMN reductase, EC 1.5.1.42
   FMN + H+ + NADH -> Reduced FMN + NAD+  (cytosol)
   Genes: WP_013130643.1 or WP_013131853.1 or WP_013132332.1

73. FMN reductase, EC 1.5.1.39
   FMN + H+ + NADPH -> Reduced FMN + NADP+  (cytosol)
   Genes: WP_013131853.1 or WP_013132332.1

74. 1-Deoxy-D-xylulose kinase, EC 2.7.1
   ATP + 1-deoxy-D-xylulose -> ADP + 1-deoxy-D-xylulose 5-phosphate + H+  (cytosol)
   Genes: WP_013130416.1

75. Erythrose 4-phosphate dehydrogenase, EC 1.2.1.72
   D-Erythrose 4-phosphate + H2O + NAD+ <-> 4-Phospho-D-erythronate + 2 H+ + NADH  (cytosol)

76. Erythronate 4-phosphate (4per) dehydrogenase, EC 1.1.1.290
   4-Phospho-D-erythronate + NAD+ <-> H+ + NADH + 2-Oxo-3-hydroxy-4-phosphobutanoate  (cytosol)

77. FAD reductase, EC 1.5.1.45
   FAD + H+ + NADH -> FADH2 + NAD+  (cytosol)
   Genes: WP_013131854.1

78. Glutathione hydralase (periplasmic), EC 3.4.19, 3.4.19.13
   Reduced glutathione + H2O -> Cys-Gly + L-Glutamate  (periplasm)
   Genes: WP_013131082.1

79. GTP cyclohydrolase I, EC 3.5.4.16
   GTP + H2O -> 2-Amino-4-hydroxy-6-(erythro-1,2,3-trihydroxypropyl)dihydropteridine triphosphate + Formate + H+  (cytosol)
   Genes: WP_013133668.1

80. Dihydroneopterin triphosphate pyrophosphatase, EC 3.6.1.67
   2-Amino-4-hydroxy-6-(erythro-1,2,3-trihydroxypropyl)dihydropteridine triphosphate + H2O -> Dihydroneopterin monophosphate + H+ + Diphosphate  (cytosol)
   Genes: WP_013130454.1 or WP_013133227.1 or WP_013133281.1

81. Dihydroneopterin monophosphate dephosphorylase, EC 3.6.1.-
   Dihydroneopterin monophosphate + H2O -> Dihydroneopterin + Phosphate  (cytosol)
   Genes: WP_013133227.1 or WP_041431064.1

82. Dihydroneopterin aldolase reversible, EC 4.1.2.25
   Dihydroneopterin <-> 6-hydroxymethyl dihydropterin + Glycolaldehyde  (cytosol)
   Genes: WP_013133665.1

83. 6-hydroxymethyl-dihydropterin pyrophosphokinase, EC 2.7.6.3
   6-hydroxymethyl dihydropterin + ATP -> 6-hydroxymethyl-dihydropterin pyrophosphate + AMP + H+  (cytosol)
   Genes: WP_013133664.1

84. GTP cyclohydrolase II (25drapp), EC 3.5.4.25
   GTP + 3 H2O -> 2,5-Diamino-6-(ribosylamino)-4-(3H)-pyrimidinone 5'-phosphate + Formate + 2 H+ + Diphosphate  (cytosol)

85. Diaminohydroxyphosphoribosylaminopryrimidine deaminase (25drapp), EC 3.5.4.26
   2,5-Diamino-6-(ribosylamino)-4-(3H)-pyrimidinone 5'-phosphate + H+ + H2O -> 5-Amino-6-(5'-phosphoribosylamino)uracil + Ammonium  (cytosol)
   Genes: WP_050760639.1

86. 5-amino-6-(5-phosphoribosylamino)uracil reductase, EC 1.1.1.193
   5-Amino-6-(5'-phosphoribosylamino)uracil + H+ + NADPH -> 5-Amino-6-(5'-phosphoribitylamino)uracil + NADP+  (cytosol)
   Genes: WP_013132500.1 or WP_050760639.1

87. Pyrimidine phosphatase, EC 3.1.3.-
   5-Amino-6-(5'-phosphoribitylamino)uracil + H2O -> 4-(1-D-Ribitylamino)-5-aminouracil + Phosphate  (cytosol)

88. GTP diphosphokinase, EC 2.7.6.5
   ATP + GTP -> AMP + Guanosine 3'-diphosphate 5'-triphosphate + H+  (cytosol)
   Genes: WP_013132303.1

89. Guanosine 3'-diphosphate 5'-triphosphate 3'-diphosphatase, EC 3.1.7.2
   Guanosine 3'-diphosphate 5'-triphosphate + H2O -> GTP + Diphosphate  (cytosol)
   Genes: WP_013133360.1

90. Guanosine-5'-triphosphate,3'-diphosphate diphosphatase, EC 3.6.1.40
   Guanosine 3'-diphosphate 5'-triphosphate + H2O -> H+ + Phosphate + Guanosine 3',5'-bis(diphosphate)  (cytosol)
   Genes: WP_013133356.1

91. Guanosine-3',5'-bis(diphosphate) 3'-diphosphatase, EC 3.1.7.2
   H2O + Guanosine 3',5'-bis(diphosphate) -> GDP + Diphosphate  (cytosol)
   Genes: WP_013133360.1

92. Hydroxyethylthiazole kinase, EC 2.7.1.50
   4-Methyl-5-(2-hydroxyethyl)-thiazole + ATP -> 4-Methyl-5-(2-phosphoethyl)-thiazole + ADP + H+  (cytosol)

93. Hydroxymethylpyrimidine kinase (ATP), EC 2.7.1.49
   4-Amino-5-hydroxymethyl-2-methylpyrimidine + ATP -> 4-Amino-2-methyl-5-phosphomethylpyrimidine + ADP + H+  (cytosol)
   Genes: WP_041431006.1 or WP_050760693.1

94. Phosphomethylpyrimidine kinase, EC 2.7.4.7
   4-Amino-2-methyl-5-phosphomethylpyrimidine + ATP -> 2-Methyl-4-amino-5-hydroxymethylpyrimidine diphosphate + ADP  (cytosol)
   Genes: WP_050760693.1

95. 2-Methyl-4-amino-5-hydroxymethylpyrimidine diphosphatase
   2-Methyl-4-amino-5-hydroxymethylpyrimidine diphosphate + H2O -> 4-Amino-2-methyl-5-phosphomethylpyrimidine + H+ + Phosphate  (cytosol)
   Genes: WP_013130343.1

96. Isochorismate synthase, EC 5.4.4.2
   Chorismate <-> Isochorismate  (cytosol)
   Genes: WP_013131963.1

97. Lipoyl(octanoyl) transferase
   H+ + Octanoyl-ACP (n-C8:0ACP) -> Acyl carrier protein + Octanoate (protein bound)  (cytosol)
   Genes: WP_013130631.1

98. Lipoate synthase
   [4Fe-4S] iron-sulfur cluster + 2 S-Adenosyl-L-methionine + H+ + NAD+ + Octanoate (protein bound) -> [2Fe-2S] iron-sulfur cluster + 2 5'-Deoxyadenosine + 2 Fe2+ + Lipoate (protein bound) + 2 L-Methionine + NADH  (cytosol)
   Genes: WP_013131518.1

99. Biotin synthase
   [2Fe-2S] iron-sulfur cluster + S-Adenosyl-L-methionine + Dethiobiotin -> [2Fe-1S] desulfurated iron-sulfur cluster + Biotin + 5'-Deoxyadenosine + H+ + L-Methionine  (cytosol)

100. ISC [2Fe-2S] regeneration
   [2Fe-1S] desulfurated iron-sulfur cluster + IscS with bound sulfur + IscU scaffold protein -> 4 H+ + IscS sulfur acceptor protein + IscU with bound [2Fe-2S] cluster  (cytosol)
   Genes: WP_013132212.1 and WP_050760698.1

101. ISC Cysteine desulfuration
   L-Cysteine + IscS sulfur acceptor protein -> L-Alanine + IscS with bound sulfur  (cytosol)
   Genes: WP_041431294.1 or WP_050760698.1

102. ISC [2Fe-2S] Synthesis II
   FADH2 + 2 Fe2+ + 2 IscS with bound sulfur + IscU with bound [2Fe-2S] cluster -> FAD + 6 H+ + 2 IscS sulfur acceptor protein + IscU with two bound [2Fe-2S] clusters  (cytosol)
   Genes: WP_013132212.1 and WP_050760698.1

103. ISC [4Fe-4S] Reduction
   FADH2 + 2 H+ + IscU with two bound [2Fe-2S] clusters -> FAD + IscU with bound [4Fe-4S] cluster  (cytosol)
   Genes: WP_013132212.1 and WP_050760698.1

104. ISC [4Fe-4S] Transfer
   4 H+ + IscU with bound [4Fe-4S] cluster -> [4Fe-4S] iron-sulfur cluster + IscU scaffold protein  (cytosol)
   Genes: WP_013132212.1 and WP_050760698.1

105. ISC [2Fe-2S] Transfer
   4 H+ + IscU with bound [2Fe-2S] cluster -> [2Fe-2S] iron-sulfur cluster + IscU scaffold protein  (cytosol)
   Genes: WP_013132212.1 and WP_050760698.1

106. 5'-deoxyadenosine nuclosidase
   5'-Deoxyadenosine + H2O -> 5'-deoxyribose + Adenine  (cytosol)

107. 3-methyl-2-oxobutanoate hydroxymethyltransferase, EC 2.1.2.11
   3-Methyl-2-oxobutanoate + H2O + 5,10-Methylenetetrahydrofolate -> 2-Dehydropantoate + 5,6,7,8-Tetrahydrofolate  (cytosol)
   Genes: WP_013131501.1

108. 2-dehydropantoate 2-reductase, EC 1.1.1.169
   2-Dehydropantoate + H+ + NADPH -> NADP+ + (R)-Pantoate  (cytosol)
   Genes: WP_050760696.1

109. NAD diphosphatase, EC 3.6.1.9
   H2O + NAD+ -> AMP + 2 H+ + NMN  (cytosol)
   Genes: WP_013133199.1 or WP_083785276.1

110. NAD kinase, EC 2.7.1.23
   ATP + NAD+ -> ADP + H+ + NADP+  (cytosol)
   Genes: WP_013132257.1

111. NAD nucleosidase, EC 3.5.1.-
   H2O + NAD+ -> ADPribose + H+ + Nicotinamide  (cytosol)

112. Nicotinamidase, EC 3.5.1.19
   H2O + Nicotinamide -> Nicotinate + Ammonium  (cytosol)
   Genes: WP_013131189.1

113. NAD synthase (nh3), EC 6.3.1.5
   ATP + Deamino-NAD+ + Ammonium -> AMP + H+ + NAD+ + Diphosphate  (cytosol)
   Genes: WP_013131505.1

114. O-succinylbenzoate-CoA synthase, EC 4.2.1.113
   2-Succinyl-6-hydroxy-2,4-cyclohexadiene-1-carboxylate -> H2O + O-Succinylbenzoate  (cytosol)
   Genes: WP_050760663.1

115. O-succinylbenzoate-CoA ligase, EC 6.2.1.26
   ATP + CoA + O-Succinylbenzoate -> AMP + Diphosphate + O-Succinylbenzoyl-CoA  (cytosol)
   Genes: WP_013131861.1 or WP_083785332.1

116. 1,4-dihydroxy-2-napthoyl-CoA synthase
   H+ + O-Succinylbenzoyl-CoA -> 1,4-dihydroxy-2-napthoyl-CoA + H2O  (cytosol)
   Genes: WP_013131953.1

117. 1,4-dihydroxy-2-napthoyl-CoA thioesterase
   1,4-dihydroxy-2-napthoyl-CoA + H2O -> CoA + 1,4-Dihydroxy-2-naphthoate + H+  (cytosol)

118. Naphthoate synthase, EC 4.1.3.36
   O-Succinylbenzoyl-CoA -> CoA + 1,4-Dihydroxy-2-naphthoate  (cytosol)
   Genes: WP_013131953.1

Genes: WP_013130343.1, WP_050760627.1, WP_013132290.1, WP_041431448.1, WP_013130326.1, WP_013132485.1, WP_013130793.1, WP_013131885.1, WP_013132500.1, WP_050760639.1, WP_013133648.1, WP_013133681.1, WP_013133647.1, WP_013132726.1, WP_013133392.1, WP_041431249.1, WP_050760412.1, WP_013132708.1, WP_013131326.1, WP_013131953.1, WP_013133665.1, WP_013133667.1, WP_050760485.1, WP_013130559.1, WP_013131595.1, WP_013131728.1, WP_013133293.1, WP_013133227.1, WP_041431064.1, WP_013130454.1, WP_013133281.1, WP_013131730.1, WP_050760696.1, WP_013131294.1, WP_050760510.1, WP_013130416.1, WP_013131854.1, WP_013132544.1, WP_013131321.1, WP_013130643.1, WP_013131853.1, WP_013132332.1, WP_013130530.1, WP_013133360.1, WP_013132885.1, WP_013130525.1, WP_013133037.1, WP_013133321.1, WP_013131082.1, WP_013133668.1, WP_013133356.1, WP_013132303.1, WP_013130526.1, WP_041431006.1, WP_050760693.1, WP_013133664.1, WP_013132156.1, WP_013132212.1, WP_050760698.1, WP_013131963.1, WP_041431294.1, WP_013133790.1, WP_013130631.1, WP_013131518.1, WP_013131296.1, WP_013130763.1, WP_013130977.1, WP_013131501.1, WP_013133199.1, WP_083785276.1, WP_013132257.1, WP_013131505.1, WP_013131189.1, WP_013130779.1, WP_013133649.1, WP_013130781.1, WP_013130866.1, WP_013133646.1, WP_013130528.1, WP_013131613.1, WP_013132505.1, WP_013133015.1, WP_013131536.1, WP_013132098.1, WP_013131623.1, WP_013131626.1, WP_013132796.1, WP_013131861.1, WP_083785332.1, WP_050760663.1, WP_013131043.1, WP_013131589.1, WP_013131591.1, WP_013131578.1, WP_013133191.1, WP_083785275.1, WP_013131594.1, WP_013130527.1, WP_013132507.1